IMP biosynthesis via de novo pathway in Marinobacter nauticus

Class: Purine metabolism. Proteins placed by automatic annotation (unreviewed entries).

Sub-pathway: IMP from 5-formamido-1-(5-phospho-D-ribosyl)imidazole-4-carboxamide
Step 1 of 1: IMP cyclohydrolase (EC 3.5.4.10); phosphoribosylaminoimidazolecarboxamide formyltransferase (EC 2.1.2.3). Genes: purH (BEE62_03000, A0A1M2UV48)
  IMP + H2O = 5-formamido-1-(5-phospho-D-ribosyl)imidazole-4-carboxamide [RHEA:18445]
  (6R)-10-formyltetrahydrofolate + 5-amino-1-(5-phospho-beta-D-ribosyl)imidazole-4-carboxamide = 5-formamido-1-(5-phospho-D-ribosyl)imidazole-4-carboxamide + (6S)-5,6,7,8-tetrahydrofolate [RHEA:22192]

Sub-pathway: N(1)-(5-phospho-D-ribosyl)glycinamide from 5-phospho-alpha-D-ribose 1-diphosphate
Step 1 of 2: amidophosphoribosyltransferase (EC 2.4.2.14). Genes: purF (BEE62_10690, A0A1M2UYT9)
  5-phospho-beta-D-ribosylamine + L-glutamate + diphosphate = 5-phospho-alpha-D-ribose 1-diphosphate + L-glutamine + H2O [RHEA:14905]
Step 2 of 2: phosphoribosylamine--glycine ligase (EC 6.3.4.13). Genes: purD (BEE62_02995, A0A1M2UUX8)
  5-phospho-beta-D-ribosylamine + glycine + ATP = N(1)-(5-phospho-beta-D-ribosyl)glycinamide + ADP + phosphate + H(+) [RHEA:17453]

Sub-pathway: N(2)-formyl-N(1)-(5-phospho-D-ribosyl)glycinamide from N(1)-(5-phospho-D-ribosyl)glycinamide (10-formyl THF route)
Step 1 of 1: phosphoribosylglycinamide formyltransferase 1 (EC 2.1.2.2). Genes: purN (BEE62_08370, A0A1M2UXV5)
  N(1)-(5-phospho-beta-D-ribosyl)glycinamide + (6R)-10-formyltetrahydrofolate = N(2)-formyl-N(1)-(5-phospho-beta-D-ribosyl)glycinamide + (6S)-5,6,7,8-tetrahydrofolate + H(+) [RHEA:15053]

Sub-pathway: N(2)-formyl-N(1)-(5-phospho-D-ribosyl)glycinamide from N(1)-(5-phospho-D-ribosyl)glycinamide (formate route)
Step 1 of 1: phosphoribosylglycinamide formyltransferase 2 (EC 6.3.1.21). Genes: purT (BEE62_08085, A0A1M2UXP1)
  N(1)-(5-phospho-beta-D-ribosyl)glycinamide + formate + ATP = N(2)-formyl-N(1)-(5-phospho-beta-D-ribosyl)glycinamide + ADP + phosphate + H(+) [RHEA:24829]

Sub-pathway: 5-amino-1-(5-phospho-D-ribosyl)imidazole from N(2)-formyl-N(1)-(5-phospho-D-ribosyl)glycinamide
Step 1 of 2: phosphoribosylformylglycinamidine synthase (EC 6.3.5.3). Genes: purL (BEE62_08055, A0A1M2UXJ1)
  N(2)-formyl-N(1)-(5-phospho-beta-D-ribosyl)glycinamide + L-glutamine + ATP + H2O = 2-formamido-N(1)-(5-O-phospho-beta-D-ribosyl)acetamidine + L-glutamate + ADP + phosphate + H(+) [RHEA:17129]
Step 2 of 2: phosphoribosylformylglycinamidine cyclo-ligase (EC 6.3.3.1). Genes: purM (BEE62_08375, A0A1M2UXM6)
  2-formamido-N(1)-(5-O-phospho-beta-D-ribosyl)acetamidine + ATP = 5-amino-1-(5-phospho-beta-D-ribosyl)imidazole + ADP + phosphate + H(+) [RHEA:23032]

Sub-pathway: 5-amino-1-(5-phospho-D-ribosyl)imidazole-4-carboxylate from 5-amino-1-(5-phospho-D-ribosyl)imidazole (N5-CAIR route)
Step 1 of 2: 5-(carboxyamino)imidazole ribonucleotide synthase (EC 6.3.4.18). Genes: purK (BEE62_12910, A0A1M2UZY2)
  5-amino-1-(5-phospho-beta-D-ribosyl)imidazole + hydrogencarbonate + ATP = 5-carboxyamino-1-(5-phospho-D-ribosyl)imidazole + ADP + phosphate + 2 H(+) [RHEA:19317]
Step 2 of 2: 5-(carboxyamino)imidazole ribonucleotide mutase (EC 5.4.99.18). Genes: purE (BEE62_12905, A0A1M2UZY0)
  5-carboxyamino-1-(5-phospho-D-ribosyl)imidazole + H(+) = 5-amino-1-(5-phospho-D-ribosyl)imidazole-4-carboxylate [RHEA:13193]

Sub-pathway: 5-amino-1-(5-phospho-D-ribosyl)imidazole-4-carboxamide from 5-amino-1-(5-phospho-D-ribosyl)imidazole-4-carboxylate
Step 1 of 2: phosphoribosylaminoimidazolesuccinocarboxamide synthase (EC 6.3.2.6). Genes: purC (BEE62_11330, A0A1M2UZ55)
  5-amino-1-(5-phospho-D-ribosyl)imidazole-4-carboxylate + L-aspartate + ATP = (2S)-2-[5-amino-1-(5-phospho-beta-D-ribosyl)imidazole-4-carboxamido]succinate + ADP + phosphate + 2 H(+) [RHEA:22628]
Step 2 of 2: adenylosuccinate lyase (EC 4.3.2.2). Genes: BEE62_11650 (A0A1M2UZB2)
  N(6)-(1,2-dicarboxyethyl)-AMP = fumarate + AMP [RHEA:16853]
  (2S)-2-[5-amino-1-(5-phospho-beta-D-ribosyl)imidazole-4-carboxamido]succinate = 5-amino-1-(5-phospho-beta-D-ribosyl)imidazole-4-carboxamide + fumarate [RHEA:23920]

Sub-pathway: formate from 10-formyl-5,6,7,8-tetrahydrofolate
Step 1 of 1: formyltetrahydrofolate deformylase (EC 3.5.1.10). Genes: purU (BEE62_08775, A0A1M2UXW6)
  (6R)-10-formyltetrahydrofolate + H2O = (6S)-5,6,7,8-tetrahydrofolate + formate + H(+) [RHEA:19833]
